Organism: Solanum lycopersicum
Source: MapMan bin assignment (PLAZA 5.0)

Genes assigned to this bin (7):
- LOC101246404 (uncharacterized LOC101246404)
- LOC101251015 (uncharacterized LOC101251015)
- LOC101253125 (uncharacterized LOC101253125)
- LOC101253582 (uncharacterized LOC101253582)
- LOC101254034 (uncharacterized LOC101254034)
- LOC101263886 (uncharacterized LOC101263886)
- LOC101267610 (uncharacterized LOC101267610)

MapMan bin: Multi-process regulation > RAM (Regulation of Ace2 and Morphogenesis) signalling > protein kinase component (NDR)
Identifier: 27.12.1
Parent bin: Multi-process regulation > RAM (Regulation of Ace2 and Morphogenesis) signalling
